MapMan bin: Vesicle trafficking > post-Golgi trafficking > vesicle tethering > RAB-GTPase activities > F-class RAB GTPase
Species: Brassica rapa
Database: MapMan bin assignment (PLAZA 5.0)
Identifier: 22.3.4.1.6
Parent bin: Vesicle trafficking > post-Golgi trafficking > vesicle tethering > RAB-GTPase activities

Genes assigned to this bin (5):
BraA04t16211Z, BraA09t40235Z, BraA06t27548Z, BraA09t37760Z, BraA01t01100Z
